Organism: Krasilnikovia cinnamomea. Proteins placed by automatic annotation (unreviewed entries).

Sub-pathway: D-glyceraldehyde 3-phosphate and glycerone phosphate from D-glucose
Step 2 of 4: glucose-6-phosphate isomerase (EC 5.3.1.9). Genes: pgi (EV385_6523, A0A4Q7ZTM5)
  alpha-D-glucose 6-phosphate = beta-D-fructose 6-phosphate [RHEA:11816]
Step 3 of 4: diphosphate--fructose-6-phosphate 1-phosphotransferase (EC 2.7.1.90). Genes: pfp (EV385_4782, A0A4Q7ZPA8)
  beta-D-fructose 6-phosphate + diphosphate = beta-D-fructose 1,6-bisphosphate + phosphate + H(+) [RHEA:13613]
Step 4 of 4: fructose-bisphosphate aldolase (EC 4.1.2.13). Genes: EV385_2680 (A0A4Q7ZJ48)
  beta-D-fructose 1,6-bisphosphate = D-glyceraldehyde 3-phosphate + dihydroxyacetone phosphate [RHEA:14729]

Sub-pathway: D-glyceraldehyde 3-phosphate from glycerone phosphate
Step 1 of 1: triose-phosphate isomerase (EC 5.3.1.1). Genes: tpiA (EV385_4946, A0A4Q7ZQN1)
  D-glyceraldehyde 3-phosphate = dihydroxyacetone phosphate [RHEA:18585]

Sub-pathway: pyruvate from D-glyceraldehyde 3-phosphate
Step 2 of 5: phosphoglycerate kinase (EC 2.7.2.3). Genes: pgk (EV385_4945, A0A4Q7ZPQ5)
  (2R)-3-phosphoglycerate + ATP = (2R)-3-phospho-glyceroyl phosphate + ADP [RHEA:14801]
Step 3 of 5: phosphoglycerate mutase (2,3-diphosphoglycerate-dependent) (EC 5.4.2.11); phosphoglycerate mutase (2,3-diphosphoglycerate-independent) (EC 5.4.2.12). Genes: gpmA (EV385_2199, A0A4Q7ZHX9)
  (2R)-2-phosphoglycerate = (2R)-3-phosphoglycerate [RHEA:15901]
Step 4 of 5: phosphopyruvate hydratase (EC 4.2.1.11). Genes: eno (EV385_3948, A0A4Q7ZM98)
  (2R)-2-phosphoglycerate = phosphoenolpyruvate + H2O [RHEA:10164]
Step 5 of 5: pyruvate kinase (EC 2.7.1.40). Genes: EV385_4904 (A0A4Q7ZPM3), EV385_5141 (A0A4Q7ZQ55)
  pyruvate + ATP = phosphoenolpyruvate + ADP + H(+) [RHEA:18157]

Pathway: glycolysis (carbohydrate degradation) in Krasilnikovia cinnamomea.
